AMP biosynthesis via salvage pathway in Candidatus Moranella endobia PCIT

Class: Purine metabolism. Proteins placed by automatic annotation (unreviewed entries).

Sub-pathway: AMP from ADP
Step 1 of 1: adenylate kinase (EC 2.7.4.3). Genes: adk (MEPCIT_061, F7XX96)
  AMP + ATP = 2 ADP [RHEA:12973]
